One subsystem of EMBL GEMs Pedobacter arcticus A12, a genome-scale metabolic model of Pedobacter arcticus A12: 4 reactions and 4 genes.
The model file names no subsystems; reactions are grouped by the subsystem or pathway that their identifiers have in BiGG, VMH, KEGG or MetaCyc, so a group may be only a fragment of its pathway.

reaction | equation | compartment | EC | gene rule | PMID
Malic enzyme (NADP) | L-Malate + Nicotinamide adenine dinucleotide phosphate -> CO2 + Nicotinamide adenine dinucleotide phosphate - reduced + Pyruvate | cytosol | 1.1.1.40 | WP_017257950.1 | -
Inorganic diphosphatase | H2O + Diphosphate -> H+ + 2 Phosphate | cytosol | 3.6.1.1 | WP_017257110.1 or WP_017259430.1 | -
Inorganic triphosphatase | H2O + Inorganic triphosphate -> H+ + Phosphate + Diphosphate | cytosol | 3.6.1.25 | WP_017257110.1 or WP_017259430.1 | -
Phosphoenolpyruvate carboxylase | CO2 + H2O + Phosphoenolpyruvate -> H+ + Oxaloacetate + Phosphate | cytosol | 4.1.1.31 | WP_017259005.1 | -

Genes: WP_017257950.1, WP_017257110.1, WP_017259430.1, WP_017259005.1

Subsystem: Anaplerotic Reactions